MapMan bin: Amino acid metabolism > biosynthesis > glutamate family > histidine > imidazoleglycerol-phosphate synthase
Species: Chlamydomonas reinhardtii
Database: MapMan bin assignment (PLAZA 5.0)
Identifier: 4.1.1.2.5
Parent bin: Amino acid metabolism > biosynthesis > glutamate family > histidine

Genes assigned to this bin (1):
- CHLRE_11g481500v5 (uncharacterized protein)
